MapMan bin: Photosynthesis > photophosphorylation > photosystem I > assembly and maintenance
Species: Vanilla planifolia
Database: MapMan bin assignment (PLAZA 5.0)
Identifier: 1.1.4.3
Parent bin: Photosynthesis > photophosphorylation > photosystem I
Child terms with annotated genes: Photosynthesis > photophosphorylation > photosystem I > assembly and maintenance > assembly factor (HCF101) (1); Photosynthesis > photophosphorylation > photosystem I > assembly and maintenance > assembly factor (PYG7) (1); Photosynthesis > photophosphorylation > photosystem I > assembly and maintenance > assembly factor (Y3IP1) (2); Photosynthesis > photophosphorylation > photosystem I > assembly and maintenance > assembly factor (PSA2) (2); Photosynthesis > photophosphorylation > photosystem I > assembly and maintenance > assembly factor (PSA3) (2)

Photosynthesis > photophosphorylation > photosystem I > assembly and maintenance > assembly factor (HCF101) (1):
- HPP92_006444

Photosynthesis > photophosphorylation > photosystem I > assembly and maintenance > assembly factor (PYG7) (1):
- HPP92_025360

Photosynthesis > photophosphorylation > photosystem I > assembly and maintenance > assembly factor (Y3IP1) (2):
HPP92_001585, HPP92_001768

Photosynthesis > photophosphorylation > photosystem I > assembly and maintenance > assembly factor (PSA2) (2):
HPP92_016182, HPP92_026734

Photosynthesis > photophosphorylation > photosystem I > assembly and maintenance > assembly factor (PSA3) (2):
HPP92_024280 HPP92_024318
